Fatty acid biosynthesis in Coptotermes formosanus

Class: Lipid metabolism. Proteins placed by automatic annotation (unreviewed entries).

Member: 3-hydroxyacyl-[acyl-carrier-protein] dehydratase (EC 4.2.1.59); 3-oxoacyl-[acyl-carrier-protein] reductase (EC 1.1.1.100); beta-ketoacyl-[acyl-carrier-protein] synthase I (EC 2.3.1.41); enoyl-[acyl-carrier-protein] reductase (NADPH, Re-specific) (EC 1.3.1.39); enoyl-[acyl-carrier-protein] reductase (EC 1.3.1.104); oleoyl-[acyl-carrier-protein] hydrolase (EC 3.1.2.14); [acyl-carrier-protein] S-acetyltransferase (EC 2.3.1.38). Genes: Cfor_10201 (A0A6L2PZG5)
  a (3R)-hydroxyacyl-[ACP] = a (2E)-enoyl-[ACP] + H2O [RHEA:13097]
  (3R)-hydroxydecanoyl-[ACP] = (2E)-decenoyl-[ACP] + H2O [RHEA:41860]
  a (3R)-hydroxyacyl-[ACP] + NADP(+) = a 3-oxoacyl-[ACP] + NADPH + H(+) [RHEA:17397]
  a fatty acyl-[ACP] + malonyl-[ACP] + H(+) = a 3-oxoacyl-[ACP] + holo-[ACP] + CO2 [RHEA:22836]
  hexanoyl-[ACP] + malonyl-[ACP] + H(+) = 3-oxooctanoyl-[ACP] + holo-[ACP] + CO2 [RHEA:41836]
  octanoyl-[ACP] + malonyl-[ACP] + H(+) = 3-oxodecanoyl-[ACP] + holo-[ACP] + CO2 [RHEA:41852]
  tetradecanoyl-[ACP] + malonyl-[ACP] + H(+) = 3-oxohexadecanoyl-[ACP] + holo-[ACP] + CO2 [RHEA:41900]
  dodecanoyl-[ACP] + malonyl-[ACP] + H(+) = 3-oxotetradecanoyl-[ACP] + holo-[ACP] + CO2 [RHEA:41884]
  decanoyl-[ACP] + malonyl-[ACP] + H(+) = 3-oxododecanoyl-[ACP] + holo-[ACP] + CO2 [RHEA:41868]
  butanoyl-[ACP] + malonyl-[ACP] + H(+) = 3-oxohexanoyl-[ACP] + holo-[ACP] + CO2 [RHEA:41820]
  a 2,3-saturated acyl-[ACP] + NADP(+) = a (2E)-enoyl-[ACP] + NADPH + H(+) [RHEA:22564]
  (3R)-hydroxyhexadecanoyl-[ACP] = (2E)-hexadecenoyl-[ACP] + H2O [RHEA:41908]
  3-oxooctanoyl-[ACP] + NADPH + H(+) = (3R)-hydroxyoctanoyl-[ACP] + NADP(+) [RHEA:41840]
  (3R)-hydroxytetradecanoyl-[ACP] = (2E)-tetradecenoyl-[ACP] + H2O [RHEA:41892]
  (3R)-hydroxyoctanoyl-[ACP] = (2E)-octenoyl-[ACP] + H2O [RHEA:41844]
  3-oxobutanoyl-[ACP] + NADPH + H(+) = (3R)-hydroxybutanoyl-[ACP] + NADP(+) [RHEA:41804]
  (3R)-hydroxyhexanoyl-[ACP] = (2E)-hexenoyl-[ACP] + H2O [RHEA:41828]
  3-oxodecanoyl-[ACP] + NADPH + H(+) = (3R)-hydroxydecanoyl-[ACP] + NADP(+) [RHEA:41856]
  (3R)-hydroxybutanoyl-[ACP] = (2E)-butenoyl-[ACP] + H2O [RHEA:41808]
  (2E)-butenoyl-[ACP] + NADPH + H(+) = butanoyl-[ACP] + NADP(+) [RHEA:41812]
  3-oxohexadecanoyl-[ACP] + NADPH + H(+) = (3R)-hydroxyhexadecanoyl-[ACP] + NADP(+) [RHEA:41904]
  3-oxohexanoyl-[ACP] + NADPH + H(+) = (3R)-hydroxyhexanoyl-[ACP] + NADP(+) [RHEA:41824]
  hexadecanoyl-[ACP] + malonyl-[ACP] + H(+) = 3-oxooctadecanoyl-[ACP] + holo-[ACP] + CO2 [RHEA:41916]
  (3R)-hydroxydodecanoyl-[ACP] = (2E)-dodecenoyl-[ACP] + H2O [RHEA:41876]
  3-oxooctadecanoyl-[ACP] + NADPH + H(+) = (3R)-hydroxyoctadecanoyl-[ACP] + NADP(+) [RHEA:41920]
  (2E)-decenoyl-[ACP] + NADPH + H(+) = decanoyl-[ACP] + NADP(+) [RHEA:41864]
  (2E)-dodecenoyl-[ACP] + NADPH + H(+) = dodecanoyl-[ACP] + NADP(+) [RHEA:41880]
  hexadecanoyl-[ACP] + H2O = hexadecanoate + holo-[ACP] + H(+) [RHEA:41932]
  tetradecanoyl-[ACP] + H2O = tetradecanoate + holo-[ACP] + H(+) [RHEA:30123]
  (2E)-octadecenoyl-[ACP] + NADPH + H(+) = octadecanoyl-[ACP] + NADP(+) [RHEA:41928]
  (2E)-octenoyl-[ACP] + NADPH + H(+) = octanoyl-[ACP] + NADP(+) [RHEA:41848]
  (3R)-hydroxyoctadecanoyl-[ACP] = (2E)-octadecenoyl-[ACP] + H2O [RHEA:41924]
  (2E)-tetradecenoyl-[ACP] + NADPH + H(+) = tetradecanoyl-[ACP] + NADP(+) [RHEA:41896]
  holo-[ACP] + acetyl-CoA = acetyl-[ACP] + CoA [RHEA:41788]
  (2E)-hexenoyl-[ACP] + NADPH + H(+) = hexanoyl-[ACP] + NADP(+) [RHEA:41832]
  (2E)-hexadecenoyl-[ACP] + NADPH + H(+) = hexadecanoyl-[ACP] + NADP(+) [RHEA:41912]
  3-oxododecanoyl-[ACP] + NADPH + H(+) = (3R)-hydroxydodecanoyl-[ACP] + NADP(+) [RHEA:41872]
  acetyl-[ACP] + malonyl-[ACP] + H(+) = 3-oxobutanoyl-[ACP] + holo-[ACP] + CO2 [RHEA:41800]
  3-oxotetradecanoyl-[ACP] + NADPH + H(+) = (3R)-hydroxytetradecanoyl-[ACP] + NADP(+) [RHEA:41888]
Member: 3-hydroxyacyl-[acyl-carrier-protein] dehydratase (EC 4.2.1.59); 3-oxoacyl-[acyl-carrier-protein] reductase (EC 1.1.1.100); beta-ketoacyl-[acyl-carrier-protein] synthase I (EC 2.3.1.41); enoyl-[acyl-carrier-protein] reductase (NADPH, Re-specific) (EC 1.3.1.39); enoyl-[acyl-carrier-protein] reductase (EC 1.3.1.104); oleoyl-[acyl-carrier-protein] hydrolase (EC 3.1.2.14); [acyl-carrier-protein] S-acetyltransferase (EC 2.3.1.38). Genes: Cfor_05296 (A0A6L2PG48)
  a (3R)-hydroxyacyl-[ACP] = a (2E)-enoyl-[ACP] + H2O [RHEA:13097]
  (3R)-hydroxydecanoyl-[ACP] = (2E)-decenoyl-[ACP] + H2O [RHEA:41860]
  a (3R)-hydroxyacyl-[ACP] + NADP(+) = a 3-oxoacyl-[ACP] + NADPH + H(+) [RHEA:17397]
  a fatty acyl-[ACP] + malonyl-[ACP] + H(+) = a 3-oxoacyl-[ACP] + holo-[ACP] + CO2 [RHEA:22836]
  hexanoyl-[ACP] + malonyl-[ACP] + H(+) = 3-oxooctanoyl-[ACP] + holo-[ACP] + CO2 [RHEA:41836]
  tetradecanoyl-[ACP] + malonyl-[ACP] + H(+) = 3-oxohexadecanoyl-[ACP] + holo-[ACP] + CO2 [RHEA:41900]
  dodecanoyl-[ACP] + malonyl-[ACP] + H(+) = 3-oxotetradecanoyl-[ACP] + holo-[ACP] + CO2 [RHEA:41884]
  decanoyl-[ACP] + malonyl-[ACP] + H(+) = 3-oxododecanoyl-[ACP] + holo-[ACP] + CO2 [RHEA:41868]
  octanoyl-[ACP] + malonyl-[ACP] + H(+) = 3-oxodecanoyl-[ACP] + holo-[ACP] + CO2 [RHEA:41852]
  butanoyl-[ACP] + malonyl-[ACP] + H(+) = 3-oxohexanoyl-[ACP] + holo-[ACP] + CO2 [RHEA:41820]
  a 2,3-saturated acyl-[ACP] + NADP(+) = a (2E)-enoyl-[ACP] + NADPH + H(+) [RHEA:22564]
  (3R)-hydroxyhexadecanoyl-[ACP] = (2E)-hexadecenoyl-[ACP] + H2O [RHEA:41908]
  3-oxooctanoyl-[ACP] + NADPH + H(+) = (3R)-hydroxyoctanoyl-[ACP] + NADP(+) [RHEA:41840]
  (3R)-hydroxyhexanoyl-[ACP] = (2E)-hexenoyl-[ACP] + H2O [RHEA:41828]
  3-oxodecanoyl-[ACP] + NADPH + H(+) = (3R)-hydroxydecanoyl-[ACP] + NADP(+) [RHEA:41856]
  (3R)-hydroxybutanoyl-[ACP] = (2E)-butenoyl-[ACP] + H2O [RHEA:41808]
  3-oxohexanoyl-[ACP] + NADPH + H(+) = (3R)-hydroxyhexanoyl-[ACP] + NADP(+) [RHEA:41824]
  hexadecanoyl-[ACP] + malonyl-[ACP] + H(+) = 3-oxooctadecanoyl-[ACP] + holo-[ACP] + CO2 [RHEA:41916]
  3-oxohexadecanoyl-[ACP] + NADPH + H(+) = (3R)-hydroxyhexadecanoyl-[ACP] + NADP(+) [RHEA:41904]
  (3R)-hydroxyoctanoyl-[ACP] = (2E)-octenoyl-[ACP] + H2O [RHEA:41844]
  3-oxobutanoyl-[ACP] + NADPH + H(+) = (3R)-hydroxybutanoyl-[ACP] + NADP(+) [RHEA:41804]
  (3R)-hydroxytetradecanoyl-[ACP] = (2E)-tetradecenoyl-[ACP] + H2O [RHEA:41892]
  (3R)-hydroxydodecanoyl-[ACP] = (2E)-dodecenoyl-[ACP] + H2O [RHEA:41876]
  (2E)-butenoyl-[ACP] + NADPH + H(+) = butanoyl-[ACP] + NADP(+) [RHEA:41812]
  (2E)-tetradecenoyl-[ACP] + NADPH + H(+) = tetradecanoyl-[ACP] + NADP(+) [RHEA:41896]
  (2E)-octadecenoyl-[ACP] + NADPH + H(+) = octadecanoyl-[ACP] + NADP(+) [RHEA:41928]
  (2E)-hexenoyl-[ACP] + NADPH + H(+) = hexanoyl-[ACP] + NADP(+) [RHEA:41832]
  (2E)-hexadecenoyl-[ACP] + NADPH + H(+) = hexadecanoyl-[ACP] + NADP(+) [RHEA:41912]
  3-oxooctadecanoyl-[ACP] + NADPH + H(+) = (3R)-hydroxyoctadecanoyl-[ACP] + NADP(+) [RHEA:41920]
  tetradecanoyl-[ACP] + H2O = tetradecanoate + holo-[ACP] + H(+) [RHEA:30123]
  (2E)-octenoyl-[ACP] + NADPH + H(+) = octanoyl-[ACP] + NADP(+) [RHEA:41848]
  (3R)-hydroxyoctadecanoyl-[ACP] = (2E)-octadecenoyl-[ACP] + H2O [RHEA:41924]
  acetyl-[ACP] + malonyl-[ACP] + H(+) = 3-oxobutanoyl-[ACP] + holo-[ACP] + CO2 [RHEA:41800]
  3-oxotetradecanoyl-[ACP] + NADPH + H(+) = (3R)-hydroxytetradecanoyl-[ACP] + NADP(+) [RHEA:41888]
  (2E)-decenoyl-[ACP] + NADPH + H(+) = decanoyl-[ACP] + NADP(+) [RHEA:41864]
  (2E)-dodecenoyl-[ACP] + NADPH + H(+) = dodecanoyl-[ACP] + NADP(+) [RHEA:41880]
  hexadecanoyl-[ACP] + H2O = hexadecanoate + holo-[ACP] + H(+) [RHEA:41932]
  holo-[ACP] + acetyl-CoA = acetyl-[ACP] + CoA [RHEA:41788]
  3-oxododecanoyl-[ACP] + NADPH + H(+) = (3R)-hydroxydodecanoyl-[ACP] + NADP(+) [RHEA:41872]
Member: 3-hydroxyacyl-[acyl-carrier-protein] dehydratase (EC 4.2.1.59); 3-oxoacyl-[acyl-carrier-protein] reductase (EC 1.1.1.100); beta-ketoacyl-[acyl-carrier-protein] synthase I (EC 2.3.1.41); enoyl-[acyl-carrier-protein] reductase (NADPH, Re-specific) (EC 1.3.1.39); enoyl-[acyl-carrier-protein] reductase (EC 1.3.1.104); oleoyl-[acyl-carrier-protein] hydrolase (EC 3.1.2.14); [acyl-carrier-protein] S-acetyltransferase (EC 2.3.1.38). Genes: Cfor_00867 (A0A6L2PII7)
  a (3R)-hydroxyacyl-[ACP] = a (2E)-enoyl-[ACP] + H2O [RHEA:13097]
  (3R)-hydroxydecanoyl-[ACP] = (2E)-decenoyl-[ACP] + H2O [RHEA:41860]
  a (3R)-hydroxyacyl-[ACP] + NADP(+) = a 3-oxoacyl-[ACP] + NADPH + H(+) [RHEA:17397]
  a fatty acyl-[ACP] + malonyl-[ACP] + H(+) = a 3-oxoacyl-[ACP] + holo-[ACP] + CO2 [RHEA:22836]
  dodecanoyl-[ACP] + malonyl-[ACP] + H(+) = 3-oxotetradecanoyl-[ACP] + holo-[ACP] + CO2 [RHEA:41884]
  hexanoyl-[ACP] + malonyl-[ACP] + H(+) = 3-oxooctanoyl-[ACP] + holo-[ACP] + CO2 [RHEA:41836]
  octanoyl-[ACP] + malonyl-[ACP] + H(+) = 3-oxodecanoyl-[ACP] + holo-[ACP] + CO2 [RHEA:41852]
  tetradecanoyl-[ACP] + malonyl-[ACP] + H(+) = 3-oxohexadecanoyl-[ACP] + holo-[ACP] + CO2 [RHEA:41900]
  decanoyl-[ACP] + malonyl-[ACP] + H(+) = 3-oxododecanoyl-[ACP] + holo-[ACP] + CO2 [RHEA:41868]
  butanoyl-[ACP] + malonyl-[ACP] + H(+) = 3-oxohexanoyl-[ACP] + holo-[ACP] + CO2 [RHEA:41820]
  a 2,3-saturated acyl-[ACP] + NADP(+) = a (2E)-enoyl-[ACP] + NADPH + H(+) [RHEA:22564]
  (3R)-hydroxyhexadecanoyl-[ACP] = (2E)-hexadecenoyl-[ACP] + H2O [RHEA:41908]
  3-oxohexadecanoyl-[ACP] + NADPH + H(+) = (3R)-hydroxyhexadecanoyl-[ACP] + NADP(+) [RHEA:41904]
  (3R)-hydroxyoctanoyl-[ACP] = (2E)-octenoyl-[ACP] + H2O [RHEA:41844]
  (2E)-butenoyl-[ACP] + NADPH + H(+) = butanoyl-[ACP] + NADP(+) [RHEA:41812]
  3-oxobutanoyl-[ACP] + NADPH + H(+) = (3R)-hydroxybutanoyl-[ACP] + NADP(+) [RHEA:41804]
  3-oxooctanoyl-[ACP] + NADPH + H(+) = (3R)-hydroxyoctanoyl-[ACP] + NADP(+) [RHEA:41840]
  (3R)-hydroxydodecanoyl-[ACP] = (2E)-dodecenoyl-[ACP] + H2O [RHEA:41876]
  (3R)-hydroxytetradecanoyl-[ACP] = (2E)-tetradecenoyl-[ACP] + H2O [RHEA:41892]
  (3R)-hydroxyhexanoyl-[ACP] = (2E)-hexenoyl-[ACP] + H2O [RHEA:41828]
  3-oxodecanoyl-[ACP] + NADPH + H(+) = (3R)-hydroxydecanoyl-[ACP] + NADP(+) [RHEA:41856]
  3-oxohexanoyl-[ACP] + NADPH + H(+) = (3R)-hydroxyhexanoyl-[ACP] + NADP(+) [RHEA:41824]
  hexadecanoyl-[ACP] + malonyl-[ACP] + H(+) = 3-oxooctadecanoyl-[ACP] + holo-[ACP] + CO2 [RHEA:41916]
  (3R)-hydroxybutanoyl-[ACP] = (2E)-butenoyl-[ACP] + H2O [RHEA:41808]
  (2E)-octadecenoyl-[ACP] + NADPH + H(+) = octadecanoyl-[ACP] + NADP(+) [RHEA:41928]
  (2E)-decenoyl-[ACP] + NADPH + H(+) = decanoyl-[ACP] + NADP(+) [RHEA:41864]
  (2E)-dodecenoyl-[ACP] + NADPH + H(+) = dodecanoyl-[ACP] + NADP(+) [RHEA:41880]
  (2E)-octenoyl-[ACP] + NADPH + H(+) = octanoyl-[ACP] + NADP(+) [RHEA:41848]
  (3R)-hydroxyoctadecanoyl-[ACP] = (2E)-octadecenoyl-[ACP] + H2O [RHEA:41924]
  (2E)-hexenoyl-[ACP] + NADPH + H(+) = hexanoyl-[ACP] + NADP(+) [RHEA:41832]
  (2E)-hexadecenoyl-[ACP] + NADPH + H(+) = hexadecanoyl-[ACP] + NADP(+) [RHEA:41912]
  tetradecanoyl-[ACP] + H2O = tetradecanoate + holo-[ACP] + H(+) [RHEA:30123]
  3-oxooctadecanoyl-[ACP] + NADPH + H(+) = (3R)-hydroxyoctadecanoyl-[ACP] + NADP(+) [RHEA:41920]
  (2E)-tetradecenoyl-[ACP] + NADPH + H(+) = tetradecanoyl-[ACP] + NADP(+) [RHEA:41896]
  acetyl-[ACP] + malonyl-[ACP] + H(+) = 3-oxobutanoyl-[ACP] + holo-[ACP] + CO2 [RHEA:41800]
  3-oxotetradecanoyl-[ACP] + NADPH + H(+) = (3R)-hydroxytetradecanoyl-[ACP] + NADP(+) [RHEA:41888]
  3-oxododecanoyl-[ACP] + NADPH + H(+) = (3R)-hydroxydodecanoyl-[ACP] + NADP(+) [RHEA:41872]
  holo-[ACP] + acetyl-CoA = acetyl-[ACP] + CoA [RHEA:41788]
  hexadecanoyl-[ACP] + H2O = hexadecanoate + holo-[ACP] + H(+) [RHEA:41932]
Member: 3-hydroxyacyl-[acyl-carrier-protein] dehydratase (EC 4.2.1.59); 3-oxoacyl-[acyl-carrier-protein] reductase (EC 1.1.1.100); beta-ketoacyl-[acyl-carrier-protein] synthase I (EC 2.3.1.41); enoyl-[acyl-carrier-protein] reductase (NADPH, Re-specific) (EC 1.3.1.39); enoyl-[acyl-carrier-protein] reductase (EC 1.3.1.104); oleoyl-[acyl-carrier-protein] hydrolase (EC 3.1.2.14); [acyl-carrier-protein] S-acetyltransferase (EC 2.3.1.38). Genes: Cfor_08487 (A0A6L2PXU7)
  a (3R)-hydroxyacyl-[ACP] = a (2E)-enoyl-[ACP] + H2O [RHEA:13097]
  (3R)-hydroxydecanoyl-[ACP] = (2E)-decenoyl-[ACP] + H2O [RHEA:41860]
  a (3R)-hydroxyacyl-[ACP] + NADP(+) = a 3-oxoacyl-[ACP] + NADPH + H(+) [RHEA:17397]
  a fatty acyl-[ACP] + malonyl-[ACP] + H(+) = a 3-oxoacyl-[ACP] + holo-[ACP] + CO2 [RHEA:22836]
  dodecanoyl-[ACP] + malonyl-[ACP] + H(+) = 3-oxotetradecanoyl-[ACP] + holo-[ACP] + CO2 [RHEA:41884]
  octanoyl-[ACP] + malonyl-[ACP] + H(+) = 3-oxodecanoyl-[ACP] + holo-[ACP] + CO2 [RHEA:41852]
  hexanoyl-[ACP] + malonyl-[ACP] + H(+) = 3-oxooctanoyl-[ACP] + holo-[ACP] + CO2 [RHEA:41836]
  decanoyl-[ACP] + malonyl-[ACP] + H(+) = 3-oxododecanoyl-[ACP] + holo-[ACP] + CO2 [RHEA:41868]
  tetradecanoyl-[ACP] + malonyl-[ACP] + H(+) = 3-oxohexadecanoyl-[ACP] + holo-[ACP] + CO2 [RHEA:41900]
  butanoyl-[ACP] + malonyl-[ACP] + H(+) = 3-oxohexanoyl-[ACP] + holo-[ACP] + CO2 [RHEA:41820]
  a 2,3-saturated acyl-[ACP] + NADP(+) = a (2E)-enoyl-[ACP] + NADPH + H(+) [RHEA:22564]
  (3R)-hydroxyhexadecanoyl-[ACP] = (2E)-hexadecenoyl-[ACP] + H2O [RHEA:41908]
  3-oxooctanoyl-[ACP] + NADPH + H(+) = (3R)-hydroxyoctanoyl-[ACP] + NADP(+) [RHEA:41840]
  (3R)-hydroxybutanoyl-[ACP] = (2E)-butenoyl-[ACP] + H2O [RHEA:41808]
  (3R)-hydroxytetradecanoyl-[ACP] = (2E)-tetradecenoyl-[ACP] + H2O [RHEA:41892]
  3-oxobutanoyl-[ACP] + NADPH + H(+) = (3R)-hydroxybutanoyl-[ACP] + NADP(+) [RHEA:41804]
  3-oxohexadecanoyl-[ACP] + NADPH + H(+) = (3R)-hydroxyhexadecanoyl-[ACP] + NADP(+) [RHEA:41904]
  3-oxohexanoyl-[ACP] + NADPH + H(+) = (3R)-hydroxyhexanoyl-[ACP] + NADP(+) [RHEA:41824]
  hexadecanoyl-[ACP] + malonyl-[ACP] + H(+) = 3-oxooctadecanoyl-[ACP] + holo-[ACP] + CO2 [RHEA:41916]
  (3R)-hydroxyoctanoyl-[ACP] = (2E)-octenoyl-[ACP] + H2O [RHEA:41844]
  (2E)-butenoyl-[ACP] + NADPH + H(+) = butanoyl-[ACP] + NADP(+) [RHEA:41812]
  (3R)-hydroxyhexanoyl-[ACP] = (2E)-hexenoyl-[ACP] + H2O [RHEA:41828]
  3-oxodecanoyl-[ACP] + NADPH + H(+) = (3R)-hydroxydecanoyl-[ACP] + NADP(+) [RHEA:41856]
  (3R)-hydroxydodecanoyl-[ACP] = (2E)-dodecenoyl-[ACP] + H2O [RHEA:41876]
  3-oxododecanoyl-[ACP] + NADPH + H(+) = (3R)-hydroxydodecanoyl-[ACP] + NADP(+) [RHEA:41872]
  (2E)-hexenoyl-[ACP] + NADPH + H(+) = hexanoyl-[ACP] + NADP(+) [RHEA:41832]
  (2E)-hexadecenoyl-[ACP] + NADPH + H(+) = hexadecanoyl-[ACP] + NADP(+) [RHEA:41912]
  3-oxooctadecanoyl-[ACP] + NADPH + H(+) = (3R)-hydroxyoctadecanoyl-[ACP] + NADP(+) [RHEA:41920]
  hexadecanoyl-[ACP] + H2O = hexadecanoate + holo-[ACP] + H(+) [RHEA:41932]
  tetradecanoyl-[ACP] + H2O = tetradecanoate + holo-[ACP] + H(+) [RHEA:30123]
  holo-[ACP] + acetyl-CoA = acetyl-[ACP] + CoA [RHEA:41788]
  (2E)-octenoyl-[ACP] + NADPH + H(+) = octanoyl-[ACP] + NADP(+) [RHEA:41848]
  (3R)-hydroxyoctadecanoyl-[ACP] = (2E)-octadecenoyl-[ACP] + H2O [RHEA:41924]
  (2E)-octadecenoyl-[ACP] + NADPH + H(+) = octadecanoyl-[ACP] + NADP(+) [RHEA:41928]
  acetyl-[ACP] + malonyl-[ACP] + H(+) = 3-oxobutanoyl-[ACP] + holo-[ACP] + CO2 [RHEA:41800]
  3-oxotetradecanoyl-[ACP] + NADPH + H(+) = (3R)-hydroxytetradecanoyl-[ACP] + NADP(+) [RHEA:41888]
  (2E)-decenoyl-[ACP] + NADPH + H(+) = decanoyl-[ACP] + NADP(+) [RHEA:41864]
  (2E)-dodecenoyl-[ACP] + NADPH + H(+) = dodecanoyl-[ACP] + NADP(+) [RHEA:41880]
  (2E)-tetradecenoyl-[ACP] + NADPH + H(+) = tetradecanoyl-[ACP] + NADP(+) [RHEA:41896]
Member: very-long-chain (3R)-3-hydroxyacyl-CoA dehydratase (EC 4.2.1.134). Genes: Cfor_11818 (A0A6L2PY03), Cfor_06104 (A0A6L2Q3G9)
  a very-long-chain (3R)-3-hydroxyacyl-CoA = a very-long-chain (2E)-enoyl-CoA + H2O [RHEA:45812]
Other members. Genes: Cfor_07969 (A0A6L2PIJ3), Cfor_11418 (A0A6L2PKJ3), Cfor_00008 (A0A6L2PQL6)
